L-valine biosynthesis in Candidatus Accumulibacter regalis

Class: Amino-acid biosynthesis. Proteins placed by automatic annotation (unreviewed entries).

Sub-pathway: L-valine from pyruvate
Step 1 of 4: acetolactate synthase (EC 2.2.1.6). Genes: ilvB (AW11_00147, A0A011PVC0), ilvI (AW11_00780, A0A011QN26), ilvN (AW11_00148, A0A011QPW2), ilvH (AW11_00779, A0A011RGS8)
  2 pyruvate + H(+) = (2S)-2-acetolactate + CO2 [RHEA:25249]
Step 2 of 4: ketol-acid reductoisomerase (NADP(+)) (EC 1.1.1.86); ketol-acid reductoisomerase [NAD(P)(+)] (EC 1.1.1.383). Genes: ilvC (AW11_00778, A0A011P625)
  (2R)-2,3-dihydroxy-3-methylbutanoate + NADP(+) = (2S)-2-acetolactate + NADPH + H(+) [RHEA:22068]
  (2R,3R)-2,3-dihydroxy-3-methylpentanoate + NADP(+) = (S)-2-ethyl-2-hydroxy-3-oxobutanoate + NADPH + H(+) [RHEA:13493]
Step 3 of 4: dihydroxy-acid dehydratase (EC 4.2.1.9). Genes: ilvD (AW11_00399, A0A011P7X5)
  (2R,3R)-2,3-dihydroxy-3-methylpentanoate = (S)-3-methyl-2-oxopentanoate + H2O [RHEA:27694]
  (2R)-2,3-dihydroxy-3-methylbutanoate = 3-methyl-2-oxobutanoate + H2O [RHEA:24809]
Step 4 of 4: branched-chain-amino-acid transaminase (EC 2.6.1.42). Genes: ilvE (AW11_01200, A0A011RFF4)
  L-leucine + 2-oxoglutarate = 4-methyl-2-oxopentanoate + L-glutamate [RHEA:18321]
  L-valine + 2-oxoglutarate = 3-methyl-2-oxobutanoate + L-glutamate [RHEA:24813]
  L-isoleucine + 2-oxoglutarate = (S)-3-methyl-2-oxopentanoate + L-glutamate [RHEA:24801]
